UDP-N-acetyl-alpha-D-glucosamine biosynthesis in Antarctobacter albus

Class: Nucleotide-sugar biosynthesis. Proteins placed by automatic annotation (unreviewed entries).

Sub-pathway: UDP-N-acetyl-alpha-D-glucosamine from N-acetyl-alpha-D-glucosamine 1-phosphate
Step 1 of 1: UDP-N-acetylglucosamine diphosphorylase (EC 2.7.7.23); glucosamine-1-phosphate N-acetyltransferase (EC 2.3.1.157). Genes: glmU (OA50_03317, A0A0B3SPD2)
  N-acetyl-alpha-D-glucosamine 1-phosphate + UTP + H(+) = UDP-N-acetyl-alpha-D-glucosamine + diphosphate [RHEA:13509]
  alpha-D-glucosamine 1-phosphate + acetyl-CoA = N-acetyl-alpha-D-glucosamine 1-phosphate + CoA + H(+) [RHEA:13725]
